Protein translocation > chloroplast > outer envelope TOC translocation system
Oryza sativa Kitaake, MapMan bin assignment (PLAZA 5.0)

Identifier: 23.1.2
Parent bin: Protein translocation > chloroplast
Child terms with annotated genes: Protein translocation > chloroplast > outer envelope TOC translocation system > translocation channel (Toc75-III) (2); Protein translocation > chloroplast > outer envelope TOC translocation system > receptor GTPase (Toc90/120/132/159) (5); Protein translocation > chloroplast > outer envelope TOC translocation system > receptor GTPase (Toc33/Toc34) (1); Protein translocation > chloroplast > outer envelope TOC translocation system > preprotein receptor (Toc64-III) (1); Protein translocation > chloroplast > outer envelope TOC translocation system > regulatory factor (Toc12) (1); Protein translocation > chloroplast > outer envelope TOC translocation system > regulatory kinase (KOG1) (1)

Protein translocation > chloroplast > outer envelope TOC translocation system > translocation channel (Toc75-III) (2):
- OsKitaake11g008400
- OsKitaake03g125700

Protein translocation > chloroplast > outer envelope TOC translocation system > receptor GTPase (Toc90/120/132/159) (5):
- OsKitaake01g166200
- OsKitaake10g182200
- OsKitaake05g038800
- OsKitaake03g404400
- OsKitaake12g065000

Protein translocation > chloroplast > outer envelope TOC translocation system > receptor GTPase (Toc33/Toc34) (1):
OsKitaake03g105500

Protein translocation > chloroplast > outer envelope TOC translocation system > preprotein receptor (Toc64-III) (1):
OsKitaake03g308800

Protein translocation > chloroplast > outer envelope TOC translocation system > regulatory factor (Toc12) (1):
OsKitaake06g235200

Protein translocation > chloroplast > outer envelope TOC translocation system > regulatory kinase (KOG1) (1):
OsKitaake06g227800
